# Ubiquitin mediated proteolysis - Juglans regia (English walnut)
KEGG pathway jre04120
Organism: Juglans regia (English walnut) (Eukaryotes > Plants > Eudicots > Walnut family)
Projected from a reference pathway through KEGG orthologs, so not all of it need apply to this organism.
Class: Genetic Information Processing > Folding, sorting and degradation

Protein ubiquitination plays an important role in eukaryotic cellular processes. It mainly functions as a signal for 26S proteasome dependent protein degradation. The addition of ubiquitin to proteins being degraded is performed by a reaction cascade consisting of three enzymes, named E1 (ubiquitin activating enzyme), E2 (ubiquitin conjugating enzyme), and E3 (ubiquitin ligase). Each E3 has specificity to its substrate, or proteins to be targeted by ubiquitination. Many E3s are discovered in eukaryotes and they are classified into four types: HECT type, U-box type, single RING-finger type, and multi-subunit RING-finger type. Multi-subunit RING-finger E3s are exemplified by cullin-Rbx E3s and APC/C. They consist of a RING-finger-containing subunit (RBX1 or RBX2) that functions to bind E2s, a scaffold-like cullin molecule, adaptor proteins, and a target recognizing subunit that binds substrates.

## Genes
* 108983635: polyubiquitin-like [K08770]
* 108987734: polyubiquitin-like [K08770]
* 108993496: polyubiquitin [K08770]
* 109011172: polyubiquitin [K08770]
* 109020382: polyubiquitin [K08770]
* 108989595: ubiquitin-60S ribosomal protein L40 [K02927]
* 109007545: ubiquitin-60S ribosomal protein L40 [K02927]
* 109019422: ubiquitin-60S ribosomal protein L40 [K02927]
* 108979100: ubiquitin-40S ribosomal protein S27a-like [K02977]
* 108984724: ubiquitin-40S ribosomal protein S27a [K02977]
* 108986783: ubiquitin-40S ribosomal protein S27a-like [K02977]
* 109007254: ubiquitin-40S ribosomal protein S27a [K02977]
* 108989877: ubiquitin-activating enzyme E1 1-like isoform X1 [K03178; EC 6.2.1.45]
* 108994888: ubiquitin-activating enzyme E1 1-like isoform X1 [K03178; EC 6.2.1.45]
* 108996893: ubiquitin-activating enzyme E1 1 [K03178; EC 6.2.1.45]
* 108994426: SUMO-activating enzyme subunit 1B-1-like [K10684; EC 6.2.1.45]
* 108980840: SUMO-activating enzyme subunit 2 isoform X1 [K10685; EC 6.2.1.45]
* 108986970: SUMO-activating enzyme subunit 2-like isoform X1 [K10685; EC 6.2.1.45]
* 109010475: NEDD8-activating enzyme E1 catalytic subunit [K10686; EC 6.2.1.64]
* 108985023: ubiquitin-conjugating enzyme E2 2-like isoform X2 [K10573; EC 2.3.2.23]
* 108989809: ubiquitin-conjugating enzyme E2 2-like [K10573; EC 2.3.2.23]
* 108999226: ubiquitin-conjugating enzyme E2 2 [K10573; EC 2.3.2.23]
* 108994600: ubiquitin-conjugating enzyme E2 20-like [K06688; EC 2.3.2.23]
